Pantothenate/CoA biosynthesis in Vulcanisaeta distributa DSM 14429

Genome GCF_000148385.1 (Crenarchaeota); 7 of 13 orthologous groups present.

- PanB, Ketopantoate hydroxymethyltransferase (COG0413; EC 2.1.2.11): VDIS_RS02885 (WP_013335714.1, 268 aa)
- PanE, Ketopantoate reductase (COG1893; EC 1.1.1.169): VDIS_RS02875 (WP_052885749.1, 278 aa)
- aPPS, Archaeal pantothenate synthetase (pantoate--beta-alanine ligase, ADP-forming) (COG1701; EC 6.3.2.44): VDIS_RS02890 (WP_013335715.1, 268 aa)
- PoK, Archaeal pantoate kinase (COG1829; EC 2.7.1.169): VDIS_RS02895 (WP_245522553.1, 281 aa)
- CoaBC, Phosphopantothenoylcysteine synthetase (COG0452; EC 4.1.1.36;EC 6.3.2.5): VDIS_RS01985 (WP_013335532.1, 414 aa)
- CAB4, Phosphopantetheine adenylyltransferase (COG1019; EC 2.7.7.3): VDIS_RS07325 (WP_013336600.1, 157 aa)
- CoaE, Dephospho-CoA kinase (COG0237; EC 2.7.1.24): VDIS_RS01495 (WP_013335438.1, 178 aa)
Not found in this genome: PanD (COG0853), GadA (COG0076), PanC (COG0414), CoaA (COG1072), PanK (COG5146), CoaD (COG0669)
